Prephenate biosynthesis in Laccaria bicolor S238N-H82

Class: Metabolic intermediate biosynthesis. Proteins placed by automatic annotation (unreviewed entries).

Sub-pathway: prephenate from chorismate
Step 1 of 1: chorismate mutase (EC 5.4.99.5). Genes: LACBIDRAFT_177156 (B0CVP9)
  chorismate = prephenate [RHEA:13897]
